Target: PYHIN1
Organism: Homo sapiens
Evidence: text mining, prediction, high-throughput screens or automatic expansion of pathway diagrams; not curated as such by hand
Identifier: Q6K0P9
Protein name: Pyrin and HIN domain-containing protein 1

Text-mined or predicted regulation:
1. TP53 (Cellular tumor antigen p53) induces transcription of PYHIN1 [ExTRI, PAZAR, DoRothEA confidence D; PMID 16479015, 21394211]
2. Transcription factors without a cited paper, each regulates transcription of PYHIN1: CTCF, EGR1, FOXA1 [PAZAR, DoRothEA confidence D]